Organism: Comamonas flocculans. Proteins placed by automatic annotation (unreviewed entries).

Sub-pathway: glycine from L-serine
Step 1 of 1: glycine hydroxymethyltransferase (EC 2.1.2.1). Genes: glyA (FOZ74_15345, A0A5B8RZK5)
  (6R)-5,10-methylene-5,6,7,8-tetrahydrofolate + glycine + H2O = (6S)-5,6,7,8-tetrahydrofolate + L-serine [RHEA:15481]

Pathway: glycine biosynthesis (amino-acid biosynthesis) in Comamonas flocculans.
